Organism: Chenopodium quinoa
Source: MapMan bin assignment (PLAZA 5.0)

Genes assigned to this bin (4):
AUR62011131 AUR62013356 AUR62039316 LOC110696585

MapMan bin: Coenzyme metabolism > tetrapyrrol biosynthesis > heme biosynthesis and modification > heme oxygenase
Identifier: 7.12.5.2
Parent bin: Coenzyme metabolism > tetrapyrrol biosynthesis > heme biosynthesis and modification
